# RNA processing > RNA modification > pseudouridylation

Organism: Tarenaya hassleriana
Source: MapMan bin assignment (PLAZA 5.0)

RNA processing > RNA modification > pseudouridylation > tRNA pseudouridine synthase (TruA) (6):
THA.LOC104826573, THA.LOC104802685, THA.LOC104800779, THA.LOC104816809, THA.LOC104816107, THA.LOC104813770

RNA processing > RNA modification > pseudouridylation > tRNA pseudouridine synthase (TruB) (1):
THA.LOC104821095

RNA processing > RNA modification > pseudouridylation > tRNA pseudouridine synthase (TruD) (1):
THA.LOC104821678

RNA processing > RNA modification > pseudouridylation > dual-specificity tRNA/rRNA pseudouridine synthase (RluA) (6):
- THA.LOC104812907
- THA.LOC104802594
- THA.LOC104809629
- THA.LOC104811568
- THA.LOC104820665
- THA.LOC104813628

RNA processing > RNA modification > pseudouridylation > tRNA pseudouridine synthase (Pus10) (1):
- THA.LOC104813767

Identifier: 16.5.3
Parent bin: RNA processing > RNA modification
Child terms with annotated genes: RNA processing > RNA modification > pseudouridylation > tRNA pseudouridine synthase (TruA) (6); RNA processing > RNA modification > pseudouridylation > tRNA pseudouridine synthase (TruB) (1); RNA processing > RNA modification > pseudouridylation > tRNA pseudouridine synthase (TruD) (1); RNA processing > RNA modification > pseudouridylation > dual-specificity tRNA/rRNA pseudouridine synthase (RluA) (6); RNA processing > RNA modification > pseudouridylation > tRNA pseudouridine synthase (Pus10) (1)
